Na+-translocating NADH dehydrogenase in Candidatus Arcticimaribacter forsetii

Genome GCF_910589745.1 (Bacteroidota); 6 of 7 orthologous groups present.

- NqrA, Na+-transporting NADH:ubiquinone oxidoreductase, subunit NqrA (COG1726; EC 7.2.1.1): NG655_RS07865 (WP_252158774.1, 451 aa)
  a ubiquinone + n Na(+)(in) + NADH + H(+) = a ubiquinol + n Na(+)(out) + NAD(+)
- NqrB, Na+-transporting NADH:ubiquinone oxidoreductase, subunit NqrB (COG1805; EC 7.2.1.1): NG655_RS07860 (WP_252158773.1, 385 aa)
  a ubiquinone + n Na(+)(in) + NADH + H(+) = a ubiquinol + n Na(+)(out) + NAD(+)
- NqrC, Na+-transporting NADH:ubiquinone oxidoreductase, subunit NqrC (COG2869; EC 7.2.1.1): NG655_RS07855 (WP_252158772.1, 263 aa)
  a ubiquinone + n Na(+)(in) + NADH + H(+) = a ubiquinol + n Na(+)(out) + NAD(+)
- NqrD, Na+-transporting NADH:ubiquinone oxidoreductase, subunit NqrD (COG1347; EC 7.2.1.1): NG655_RS07850 (WP_252158771.1, 230 aa)
  a ubiquinone + n Na(+)(in) + NADH + H(+) = a ubiquinol + n Na(+)(out) + NAD(+)
- NqrE, Na+-transporting NADH:ubiquinone oxidoreductase, subunit NqrE (COG2209; EC 7.2.1.1): NG655_RS07845 (WP_252158770.1, 205 aa)
  a ubiquinone + n Na(+)(in) + NADH + H(+) = a ubiquinol + n Na(+)(out) + NAD(+)
- NqrF, Na+-transporting NADH:ubiquinone oxidoreductase, subunit NqrF (COG2871; EC 7.2.1.1): NG655_RS07840 (WP_252158769.1, 431 aa)
  a ubiquinone + n Na(+)(in) + NADH + H(+) = a ubiquinol + n Na(+)(out) + NAD(+)
Not found in this genome: NqrM (COG2991)
